Organism: gamma proteobacterium SS-5, genome GCA_009497875.2 (Gammaproteobacteria); 14 of 15 orthologous groups of one pathway present.

- AccA, Acetyl-CoA carboxylase alpha subunit (COG0825; EC 6.4.1.2): D5125_12510 (QFY90237.1, 319 aa)
  hydrogencarbonate + acetyl-CoA + ATP = malonyl-CoA + ADP + phosphate + H(+)
- AccB, Biotin carboxyl carrier protein (COG0511): D5125_06440 (QFY89146.1, 153 aa), D5125_07975 (QFY89429.1, 550 aa), D5125_08435 (QFY89510.1, 605 aa)
- AccC, Biotin carboxylase (COG0439; EC 6.3.4.14): D5125_00195 (QFY88023.1, 413 aa), D5125_06435 (QFY89145.1, 446 aa)
  N(6)-biotinyl-L-lysyl-[protein] + hydrogencarbonate + ATP = N(6)-carboxybiotinyl-L-lysyl-[protein] + ADP + phosphate + H(+)
- AccD, Acetyl-CoA carboxylase beta subunit (COG0777; EC 6.4.1.2): D5125_14150 (QFY90529.1, 286 aa)
  hydrogencarbonate + acetyl-CoA + ATP = malonyl-CoA + ADP + phosphate + H(+)
- FabD, Malonyl CoA-acyl carrier protein transacylase (COG0331; EC 2.3.1.39): D5125_14590 (QFY90600.1, 314 aa), D5125_15195 (QFY91185.1, 727 aa)
  holo-[ACP] + malonyl-CoA = malonyl-[ACP] + CoA
- FabH, 3-oxoacyl-[acyl-carrier-protein] synthase III (COG0332; EC 2.3.1.41;EC 2.3.1.180): D5125_14585 (QFY90599.1, 317 aa)
  a fatty acyl-[ACP] + malonyl-[ACP] + H(+) = a 3-oxoacyl-[ACP] + holo-[ACP] + CO2; malonyl-[ACP] + acetyl-CoA + H(+) = 3-oxobutanoyl-[ACP] + CO2 + CoA
- FabG, 3-oxoacyl-[acyl-carrier-protein] reductase (COG1028; EC 1.1.1.100): D5125_03355 (QFY88593.1, 246 aa), D5125_03645 (QFY88647.1, 256 aa), D5125_13245 (QFY91160.1, 248 aa), D5125_13520 (QFY90417.1, 5128 aa), D5125_14595 (QFY90601.1, 246 aa), D5125_14630 (QFY90607.1, 660 aa), D5125_15235 (QFY90710.1, 7620 aa), D5125_16580 (QFY90943.1, 246 aa)
  a (3R)-hydroxyacyl-[ACP] + NADP(+) = a 3-oxoacyl-[ACP] + NADPH + H(+)
- FabA, 3-hydroxymyristoyl/3-hydroxydecanoyl-[acyl carrier protein] dehydratase (COG0764; EC 4.2.1.59): D5125_05995 (QFY89061.1, 144 aa), D5125_06405 (QFY89139.1, 172 aa)
  a (3R)-hydroxyacyl-[ACP] = a (2E)-enoyl-[ACP] + H2O
- FabI, Enoyl-[acyl-carrier-protein] reductase (COG0623; EC 1.3.1.9): D5125_00775 (QFY88131.1, 257 aa)
  a 2,3-saturated acyl-[ACP] + NAD(+) = a (2E)-enoyl-[ACP] + NADH + H(+)
- FabB, 3-oxoacyl-[acyl-carrier-protein] synthase (COG0304; EC 2.3.1.41): D5125_14605 (QFY90603.1, 414 aa)
  a fatty acyl-[ACP] + malonyl-[ACP] + H(+) = a 3-oxoacyl-[ACP] + holo-[ACP] + CO2
- PaaJ, Acetyl-CoA acetyltransferase (COG0183; EC 2.3.1.9): D5125_12485 (QFY90232.1, 394 aa)
  2 acetyl-CoA = acetoacetyl-CoA + CoA
- FadB, 3-hydroxyacyl-CoA dehydrogenase (COG1250; EC 1.1.1.35): D5125_15425 (QFY90739.1, 286 aa)
  a (3S)-3-hydroxyacyl-CoA + NAD(+) = a 3-oxoacyl-CoA + NADH + H(+)
- CaiA, Acyl-CoA dehydrogenase (COG1960; EC 1.3.99.-): D5125_15415 (QFY90737.1, 378 aa)
- AcpP, Acyl carrier protein (COG0236): D5125_03630 (QFY88645.1, 79 aa), D5125_12600 (QFY90255.1, 2163 aa), D5125_13525 (QFY90418.1, 1164 aa), D5125_14600 (QFY90602.1, 77 aa), D5125_15235 (QFY90710.1, 7620 aa), D5125_15240 (QFY90711.1, 3251 aa), D5125_15390 (QFY90732.1, 2520 aa)
Not found in this genome: CaiD (COG1024)

Pathway or system: Fatty acids biosynthesis.
